Organism: Cucumis sativus
Source: MapMan bin assignment (MapMan store resource 536)

Factor (1):
csav3_4g009100

MapMan bin: Vesicle trafficking > multi-pathway trafficking regulation > vesicle tethering > RAB-GTPase guanyl-nucleotide exchange
Identifier: 22.5.2.3
Parent bin: Vesicle trafficking > multi-pathway trafficking regulation > vesicle tethering
Child terms with annotated genes: Vesicle trafficking > multi-pathway trafficking regulation > vesicle tethering > RAB-GTPase guanyl-nucleotide exchange > RAB-H1 GTPase nucleotide exchange factor (LOT) (1)
